Chorismate biosynthesis in Sulfolobus acidocaldarius DSM 639

Class: Metabolic intermediate biosynthesis. Proteins placed by automatic annotation (unreviewed entries).

Sub-pathway: chorismate from D-erythrose 4-phosphate and phosphoenolpyruvate
Step 5 of 7: shikimate kinase (EC 2.7.1.71). Genes: aroK (Saci_0187, Q4JC73)
  shikimate + ATP = 3-phosphoshikimate + ADP + H(+) [RHEA:13121]
